Urea cycle in Weissella cibaria KACC 11862
Subsystem of AGORA2 Weissella cibaria KACC 11862, a genome-scale metabolic model of Weissella cibaria KACC 11862, version 2.01. It holds 6 reactions and 6 genes.

reaction | equation | compartment | EC | gene rule | PMID
N-acetylglutamate synthase | Acetyl-CoA + L-glutamate => N-acetyl-L-glutamate(2-) + CoA + H+ | cytosol | 2.3.1.1 | 911104.3.1314_19_1.peg or 911104.3.1314_19_1.peg | -
Acetylornithine deacetylase, reversible | N(2)-acetyl-L-ornithine + H2O <=> Acetate + Ornithine | cytosol | 3.5.1.14, 3.5.1.16 | 911104.3.1312_8.peg | -
ornithine carbamoyltransferase | Carbamoyl phosphate + Ornithine <=> L-citrulline + H+ + phosphate | cytosol | 2.1.3.3 | 911104.3.1311_21.peg or 911104.3.553_21.peg | -
Ornithine Decarboxylase | H+ + Ornithine => CO2 + Putrescine | cytosol | 4.1.1.17 | g.28337.CDS.1718 | -
N-acetyl-g-glutamyl-phosphate reductase | 2-acetamido-5-oxopentanoate + NADP+ + phosphate <=> N-acetyl-L-gamma-glutamyl phosphate(3-) + H+ + NADPH | cytosol | 1.2.1.38 | 911104.3.1313_5.peg | -
L-Glutamate 5-Semialdehyde Dehydratase (Spontaneous) | L-Glutamate 5-semialdehyde => 1-Pyrroline-5-carboxylate + H2O + H+ | cytosol | - | - | -